Organism: Paenibacillus albiflavus. Proteins placed by automatic annotation (unreviewed entries).

Sub-pathway: protein N(6)-(lipoyl)lysine from lipoate
Step 1 of 2: lipoate--protein ligase (EC 6.3.1.20). Genes: E0485_10960 (A0A4V2WP04)
  L-lysyl-[lipoyl-carrier protein] + (R)-lipoate + ATP = N(6)-[(R)-lipoyl]-L-lysyl-[lipoyl-carrier protein] + AMP + diphosphate + H(+) [RHEA:49288]

Pathway: protein lipoylation via exogenous pathway (protein modification) in Paenibacillus albiflavus.
